Clusters of the STRING functional association network
Organism: Kuraishia capsulata CBS 1993
Each line gives the genes, then the name.

W6MH26_9ASCO, W6MIT6_9ASCO, W6MKP0_9ASCO, W6MMB3_9ASCO, W6MMX4_9ASCO, W6MRU3_9ASCO, W6MRV7_9ASCO, W6MSA1_9ASCO, W6MWH1_9ASCO, W6MX45_9ASCO -> Ino80 complex, and Actin, conserved site
W6MFI9_9ASCO, W6MG74_9ASCO, W6MGB1_9ASCO, W6MH33_9ASCO, W6MH82_9ASCO, W6MHF9_9ASCO, W6MHG6_9ASCO, W6MHL3_9ASCO, W6MHW1_9ASCO, W6MI56_9ASCO, W6MI95_9ASCO, W6MIZ3_9ASCO, W6MJA2_9ASCO, W6MJH4_9ASCO, GUF1, W6MKG1_9ASCO, W6MKG9_9ASCO, W6MKR4_9ASCO, W6ML78_9ASCO, W6ML81_9ASCO, W6MLJ8_9ASCO, W6MLN4_9ASCO, W6MLP0_9ASCO, W6MLS4_9ASCO, W6MMA2_9ASCO, W6MME3_9ASCO, W6MMG9_9ASCO, W6MMV0_9ASCO, W6MNA0_9ASCO, W6MP65_9ASCO, BMT2, W6MPQ8_9ASCO, W6MPY6_9ASCO, W6MQA8_9ASCO, W6MQD1_9ASCO, W6MR11_9ASCO, W6MRC0_9ASCO, W6MRG4_9ASCO, W6MSL7_9ASCO, W6MSP3_9ASCO, W6MSU2_9ASCO, W6MSW4_9ASCO, W6MSY6_9ASCO, W6MUK9_9ASCO, W6MV96_9ASCO, ALA1, W6MXI4_9ASCO, W6MXR7_9ASCO -> tRNA aminoacylation for protein translation, and SLM1/RGC1-like, PH domain
W6MFI9_9ASCO, W6MG74_9ASCO, W6MGB1_9ASCO, W6MH33_9ASCO, W6MH82_9ASCO, W6MHF9_9ASCO, W6MHG6_9ASCO, W6MHL3_9ASCO, W6MHW1_9ASCO, W6MI56_9ASCO, W6MI95_9ASCO, W6MIZ3_9ASCO, W6MJA2_9ASCO, W6MJH4_9ASCO, W6MKG9_9ASCO, W6ML78_9ASCO, W6ML81_9ASCO, W6MLJ8_9ASCO, W6MLN4_9ASCO, W6MLP0_9ASCO, W6MLS4_9ASCO, W6MME3_9ASCO, W6MMG9_9ASCO, W6MMV0_9ASCO, W6MNA0_9ASCO, W6MP65_9ASCO, W6MPY6_9ASCO, W6MQA8_9ASCO, W6MQD1_9ASCO, W6MR11_9ASCO, W6MRC0_9ASCO, W6MRG4_9ASCO, W6MSP3_9ASCO, W6MSU2_9ASCO, W6MSW4_9ASCO, W6MSY6_9ASCO, W6MUK9_9ASCO, W6MV96_9ASCO, ALA1, W6MXI4_9ASCO, W6MXR7_9ASCO -> tRNA aminoacylation for protein translation, and SLM1/RGC1-like, PH domain
W6MFI9_9ASCO, W6MG74_9ASCO, W6MGB1_9ASCO, W6MH33_9ASCO, W6MH82_9ASCO, W6MHF9_9ASCO, W6MHG6_9ASCO, W6MHL3_9ASCO, W6MHW1_9ASCO, W6MI56_9ASCO, W6MI95_9ASCO, W6MIZ3_9ASCO, W6MJH4_9ASCO, W6ML81_9ASCO, W6MLJ8_9ASCO, W6MLN4_9ASCO, W6MLP0_9ASCO, W6MLS4_9ASCO, W6MME3_9ASCO, W6MMG9_9ASCO, W6MMV0_9ASCO, W6MNA0_9ASCO, W6MP65_9ASCO, W6MPY6_9ASCO, W6MQA8_9ASCO, W6MQD1_9ASCO, W6MR11_9ASCO, W6MRC0_9ASCO, W6MRG4_9ASCO, W6MSP3_9ASCO, W6MSU2_9ASCO, W6MSW4_9ASCO, W6MUK9_9ASCO, W6MV96_9ASCO, ALA1, W6MXI4_9ASCO -> tRNA aminoacylation for protein translation
W6MFI9_9ASCO, W6MG74_9ASCO, W6MGB1_9ASCO, W6MH33_9ASCO, W6MH82_9ASCO, W6MHF9_9ASCO, W6MHG6_9ASCO, W6MHL3_9ASCO, W6MHW1_9ASCO, W6MJH4_9ASCO, W6ML81_9ASCO, W6MLJ8_9ASCO, W6MLN4_9ASCO, W6MLP0_9ASCO, W6MLS4_9ASCO, W6MME3_9ASCO, W6MMG9_9ASCO, W6MMV0_9ASCO, W6MNA0_9ASCO, W6MP65_9ASCO, W6MPY6_9ASCO, W6MQA8_9ASCO, W6MQD1_9ASCO, W6MR11_9ASCO, W6MRC0_9ASCO, W6MRG4_9ASCO, W6MSP3_9ASCO, W6MSU2_9ASCO, W6MSW4_9ASCO, W6MUK9_9ASCO, W6MXI4_9ASCO -> tRNA Aminoacylation
W6MG74_9ASCO, W6MGB1_9ASCO, W6MH33_9ASCO, W6MH82_9ASCO, W6MHF9_9ASCO, W6MHG6_9ASCO, W6MHL3_9ASCO, W6MHW1_9ASCO, W6MJH4_9ASCO, W6MLJ8_9ASCO, W6MLN4_9ASCO, W6MLS4_9ASCO, W6MME3_9ASCO, W6MMG9_9ASCO, W6MNA0_9ASCO, W6MP65_9ASCO, W6MPY6_9ASCO, W6MR11_9ASCO, W6MRC0_9ASCO, W6MRG4_9ASCO, W6MSP3_9ASCO, W6MSW4_9ASCO, W6MUK9_9ASCO, W6MXI4_9ASCO -> tRNA Aminoacylation
W6MG74_9ASCO, W6MH33_9ASCO, W6MH82_9ASCO, W6MHF9_9ASCO, W6MHL3_9ASCO, W6MHW1_9ASCO, W6MLJ8_9ASCO, W6MLN4_9ASCO, W6MNA0_9ASCO, W6MP65_9ASCO, W6MPY6_9ASCO, W6MR11_9ASCO, W6MRC0_9ASCO, W6MSP3_9ASCO, W6MSW4_9ASCO, W6MUK9_9ASCO -> Selenoamino acid metabolism, and Mitochondrial tRNA aminoacylation
W6MG74_9ASCO, W6MH33_9ASCO, W6MHL3_9ASCO, W6MHW1_9ASCO, W6MP65_9ASCO -> Selenoamino acid metabolism
W6MH26_9ASCO, W6MIT6_9ASCO, W6MMB3_9ASCO, W6MRU3_9ASCO, W6MRV7_9ASCO -> Actin, conserved site, and Ino80 complex
W6MH82_9ASCO, W6MHF9_9ASCO, W6MNA0_9ASCO, W6MRC0_9ASCO, W6MUK9_9ASCO -> Aminoacyl-tRNA synthetase, class Ia, anticodon-binding, and tRNA-binding domain
GUF1, W6MKG1_9ASCO, W6MKR4_9ASCO, BMT2, W6MPQ8_9ASCO -> Mixed, incl. RF-1 domain, and YchF, N-terminal
W6MF71_9ASCO, W6MFA9_9ASCO, W6MFE4_9ASCO, W6MFG7_9ASCO, W6MFL2_9ASCO, W6MFQ3_9ASCO, W6MFR3_9ASCO, W6MFS3_9ASCO, W6MFU3_9ASCO, W6MGA6_9ASCO, W6MGT7_9ASCO, W6MHB3_9ASCO, W6MHK2_9ASCO, W6MI78_9ASCO, W6MIL8_9ASCO, W6MJT9_9ASCO, W6MJX9_9ASCO, W6MK26_9ASCO, W6MK92_9ASCO, W6MKQ6_9ASCO, W6MLJ7_9ASCO, W6MLQ6_9ASCO, W6MLX9_9ASCO, W6MM96_9ASCO, W6MNE8_9ASCO, W6MNG2_9ASCO, W6MP80_9ASCO, W6MPK1_9ASCO, W6MPT5_9ASCO, W6MQB0_9ASCO, W6MQM0_9ASCO, W6MQR0_9ASCO, W6MR02_9ASCO, W6MR65_9ASCO, W6MRE9_9ASCO, NAT10, W6MRM8_9ASCO, W6MS23_9ASCO, W6MSB4_9ASCO, W6MSY5_9ASCO, W6MTC6_9ASCO, W6MTN0_9ASCO, W6MUB3_9ASCO, W6MUL4_9ASCO, W6MUU7_9ASCO, W6MUW0_9ASCO, W6MUW2_9ASCO, W6MVN5_9ASCO, W6MVS9_9ASCO, W6MW00_9ASCO, W6MW92_9ASCO, W6MXQ5_9ASCO, W6MY55_9ASCO -> Small-subunit processome, and Maturation of SSU-rRNA
W6MF71_9ASCO, W6MFA9_9ASCO, W6MFG7_9ASCO, W6MFL2_9ASCO, W6MFS3_9ASCO, W6MFU3_9ASCO, W6MGT7_9ASCO, W6MHB3_9ASCO, W6MHK2_9ASCO, W6MI78_9ASCO, W6MIL8_9ASCO, W6MJT9_9ASCO, W6MJX9_9ASCO, W6MK26_9ASCO, W6MK92_9ASCO, W6MKQ6_9ASCO, W6MLJ7_9ASCO, W6MLQ6_9ASCO, W6MLX9_9ASCO, W6MM96_9ASCO, W6MNE8_9ASCO, W6MNG2_9ASCO, W6MP80_9ASCO, W6MPK1_9ASCO, W6MPT5_9ASCO, W6MQB0_9ASCO, W6MQM0_9ASCO, W6MR02_9ASCO, W6MR65_9ASCO, W6MRE9_9ASCO, NAT10, W6MRM8_9ASCO, W6MS23_9ASCO, W6MSB4_9ASCO, W6MSY5_9ASCO, W6MTC6_9ASCO, W6MUB3_9ASCO, W6MUL4_9ASCO, W6MUW0_9ASCO, W6MUW2_9ASCO, W6MVN5_9ASCO, W6MVS9_9ASCO, W6MW00_9ASCO, W6MW92_9ASCO, W6MXQ5_9ASCO, W6MY55_9ASCO -> Small-subunit processome, and U3 snoRNA binding
W6MF71_9ASCO, W6MFA9_9ASCO, W6MFG7_9ASCO, W6MFS3_9ASCO, W6MFU3_9ASCO, W6MGT7_9ASCO, W6MHB3_9ASCO, W6MI78_9ASCO, W6MIL8_9ASCO, W6MJT9_9ASCO, W6MLX9_9ASCO, W6MNG2_9ASCO, W6MQB0_9ASCO, W6MR02_9ASCO, W6MR65_9ASCO, W6MRE9_9ASCO, NAT10, W6MRM8_9ASCO, W6MS23_9ASCO, W6MSB4_9ASCO, W6MSY5_9ASCO, W6MUL4_9ASCO, W6MUW2_9ASCO, W6MVS9_9ASCO, W6MW00_9ASCO, W6MW92_9ASCO, W6MY55_9ASCO -> Small-subunit processome
W6MFA9_9ASCO, W6MFG7_9ASCO, W6MFS3_9ASCO, W6MFU3_9ASCO, W6MHB3_9ASCO, W6MI78_9ASCO, W6MIL8_9ASCO, W6MJT9_9ASCO, W6MNG2_9ASCO, W6MR02_9ASCO, W6MR65_9ASCO, W6MRE9_9ASCO, W6MS23_9ASCO, W6MSB4_9ASCO, W6MSY5_9ASCO, W6MVS9_9ASCO, W6MW92_9ASCO -> Endonucleolytic cleavage to generate mature 5-end of SSU-rRNA from (SSU-rRNA, 5.8S rRNA, LSU-rRNA), and CURI complex
W6MFA9_9ASCO, W6MFS3_9ASCO, W6MFU3_9ASCO, W6MHB3_9ASCO, W6MIL8_9ASCO, W6MJT9_9ASCO, W6MR65_9ASCO, W6MRE9_9ASCO, W6MSY5_9ASCO, W6MVS9_9ASCO, W6MW92_9ASCO -> Pwp2p-containing subcomplex of 90S preribosome, and CURI complex
W6MFS3_9ASCO, W6MHB3_9ASCO, W6MIL8_9ASCO, W6MRE9_9ASCO, W6MSY5_9ASCO, W6MVS9_9ASCO -> CURI complex, and U3 snoRNA binding
W6MFA9_9ASCO, W6MFU3_9ASCO, W6MJT9_9ASCO, W6MR65_9ASCO, W6MW92_9ASCO -> Pwp2p-containing subcomplex of 90S preribosome
W6MF71_9ASCO, W6MGT7_9ASCO, W6MQB0_9ASCO, W6MUL4_9ASCO, W6MUW2_9ASCO, W6MW00_9ASCO -> Box C/D RNP complex
W6MJX9_9ASCO, W6MK26_9ASCO, W6MK92_9ASCO, W6MLJ7_9ASCO, W6MM96_9ASCO, W6MNE8_9ASCO, W6MP80_9ASCO, W6MPK1_9ASCO, W6MQM0_9ASCO, W6MUB3_9ASCO, W6MUW0_9ASCO, W6MVN5_9ASCO, W6MXQ5_9ASCO -> Endonucleolytic cleavage in ITS1 to separate SSU-rRNA from 5.8S rRNA and LSU-rRNA from tricistronic rRNA transcript (SSU-rRNA, 5.8S rRNA, LSU-rRNA), and RNA helicase, DEAD-box type, Q motif
W6MK26_9ASCO, W6MLJ7_9ASCO, W6MP80_9ASCO, W6MUW0_9ASCO, W6MVN5_9ASCO -> Noc4p-Nop14p complex, and Krr1, KH1 domain
W6MK92_9ASCO, W6MM96_9ASCO, W6MPK1_9ASCO, W6MQM0_9ASCO, W6MXQ5_9ASCO -> RNA helicase, DEAD-box type, Q motif, and Sas10/Utp3/C1D
W6MFE4_9ASCO, W6MFQ3_9ASCO, W6MFR3_9ASCO, W6MQR0_9ASCO, W6MUU7_9ASCO -> Mixed, incl. Chromo domain, and Quinoprotein amine dehydrogenase, beta chain-like
W6MG91_9ASCO, W6MIA9_9ASCO, W6MJK1_9ASCO, W6MKD3_9ASCO, W6MKH3_9ASCO, W6MKS4_9ASCO, W6MLW6_9ASCO, W6MMI6_9ASCO, W6MPH3_9ASCO, W6MXE1_9ASCO, W6MXN6_9ASCO -> Mixed, incl. SNF2, N-terminal, and XPG conserved site
W6MF79_9ASCO, W6MFC5_9ASCO, W6MFM9_9ASCO, W6MFS8_9ASCO, W6MG08_9ASCO, W6MHK7_9ASCO, W6MHR9_9ASCO, W6MHT3_9ASCO, W6MHZ6_9ASCO, W6MJE9_9ASCO, W6MK02_9ASCO, NOP7, W6MK39_9ASCO, W6MK78_9ASCO, W6MKC1_9ASCO, W6MKY2_9ASCO, W6MLC2_9ASCO, SPB1, W6MLX1_9ASCO, W6MMG5_9ASCO, YTM1, W6MN31_9ASCO, W6MNY4_9ASCO, W6MPA1_9ASCO, W6MPJ0_9ASCO, W6MPM3_9ASCO, W6MPS0_9ASCO, W6MQD6_9ASCO, W6MQE6_9ASCO, W6MQG6_9ASCO, W6MQU7_9ASCO, W6MQV2_9ASCO, W6MRG2_9ASCO, ERB1, W6MSJ4_9ASCO, W6MSK4_9ASCO, W6MT43_9ASCO, W6MT45_9ASCO, W6MTB5_9ASCO, W6MU10_9ASCO, W6MU31_9ASCO, W6MUI7_9ASCO, W6MUM2_9ASCO, W6MUZ4_9ASCO, W6MVP7_9ASCO, W6MXC7_9ASCO, W6MXI9_9ASCO, W6MXS5_9ASCO, W6MY39_9ASCO -> Preribosome, large subunit precursor, and RNA helicase, DEAD-box type, Q motif
W6MF79_9ASCO, W6MFC5_9ASCO, W6MFM9_9ASCO, W6MHK7_9ASCO, W6MHR9_9ASCO, W6MHT3_9ASCO, W6MHZ6_9ASCO, W6MJE9_9ASCO, NOP7, W6MK39_9ASCO, W6MK78_9ASCO, W6MKC1_9ASCO, W6MKY2_9ASCO, W6MLC2_9ASCO, SPB1, W6MLX1_9ASCO, W6MMG5_9ASCO, YTM1, W6MN31_9ASCO, W6MPA1_9ASCO, W6MPJ0_9ASCO, W6MPM3_9ASCO, W6MPS0_9ASCO, W6MQD6_9ASCO, W6MQE6_9ASCO, W6MQG6_9ASCO, W6MQU7_9ASCO, W6MQV2_9ASCO, W6MRG2_9ASCO, ERB1, W6MSJ4_9ASCO, W6MSK4_9ASCO, W6MT45_9ASCO, W6MTB5_9ASCO, W6MU10_9ASCO, W6MU31_9ASCO, W6MUI7_9ASCO, W6MUM2_9ASCO, W6MUZ4_9ASCO, W6MVP7_9ASCO, W6MXC7_9ASCO, W6MXI9_9ASCO, W6MXS5_9ASCO, W6MY39_9ASCO -> Preribosome, large subunit precursor, and RNA helicase, DEAD-box type, Q motif
W6MF79_9ASCO, W6MFC5_9ASCO, W6MHK7_9ASCO, W6MHR9_9ASCO, W6MHT3_9ASCO, W6MJE9_9ASCO, NOP7, W6MK78_9ASCO, W6MKC1_9ASCO, W6MKY2_9ASCO, W6MLC2_9ASCO, SPB1, W6MLX1_9ASCO, W6MMG5_9ASCO, YTM1, W6MN31_9ASCO, W6MQD6_9ASCO, W6MQE6_9ASCO, W6MQG6_9ASCO, W6MQU7_9ASCO, W6MQV2_9ASCO, W6MRG2_9ASCO, ERB1, W6MSJ4_9ASCO, W6MSK4_9ASCO, W6MT45_9ASCO, W6MTB5_9ASCO, W6MU10_9ASCO, W6MUI7_9ASCO, W6MUM2_9ASCO, W6MUZ4_9ASCO, W6MVP7_9ASCO, W6MXI9_9ASCO, W6MY39_9ASCO -> Preribosome, large subunit precursor, and WDR74/Nsa1
W6MF79_9ASCO, W6MFC5_9ASCO, W6MHK7_9ASCO, W6MHR9_9ASCO, W6MHT3_9ASCO, W6MJE9_9ASCO, NOP7, W6MK78_9ASCO, W6MKC1_9ASCO, W6MKY2_9ASCO, SPB1, W6MMG5_9ASCO, YTM1, W6MN31_9ASCO, W6MQD6_9ASCO, W6MQE6_9ASCO, W6MQG6_9ASCO, W6MQU7_9ASCO, W6MQV2_9ASCO, ERB1, W6MSK4_9ASCO, W6MT45_9ASCO, W6MTB5_9ASCO, W6MU10_9ASCO, W6MUM2_9ASCO, W6MUZ4_9ASCO, W6MVP7_9ASCO, W6MY39_9ASCO -> Preribosome, large subunit precursor, and WDR74/Nsa1
W6MF79_9ASCO, W6MFC5_9ASCO, W6MHT3_9ASCO, W6MJE9_9ASCO, NOP7, W6MK78_9ASCO, W6MKC1_9ASCO, W6MKY2_9ASCO, W6MMG5_9ASCO, YTM1, W6MN31_9ASCO, W6MQD6_9ASCO, W6MQE6_9ASCO, W6MQG6_9ASCO, W6MQU7_9ASCO, W6MQV2_9ASCO, ERB1, W6MT45_9ASCO, W6MTB5_9ASCO, W6MU10_9ASCO, W6MUZ4_9ASCO, W6MVP7_9ASCO, W6MY39_9ASCO -> Preribosome, large subunit precursor, and WDR74/Nsa1
W6MF79_9ASCO, W6MHT3_9ASCO, W6MJE9_9ASCO, NOP7, W6MKY2_9ASCO, W6MMG5_9ASCO, YTM1, W6MN31_9ASCO, W6MQD6_9ASCO, W6MQE6_9ASCO, W6MQU7_9ASCO, W6MQV2_9ASCO, ERB1, W6MTB5_9ASCO, W6MU10_9ASCO, W6MUZ4_9ASCO, W6MVP7_9ASCO -> Preribosome, large subunit precursor, and Ribosomal protein S8e
W6MF79_9ASCO, W6MJE9_9ASCO, W6MMG5_9ASCO, W6MQE6_9ASCO, W6MU10_9ASCO, W6MVP7_9ASCO -> Mixed, incl. GTP-binding protein, orthogonal bundle domain superfamily, and Ribosomal protein S8e
W6MIA9_9ASCO, W6MJK1_9ASCO, W6MKH3_9ASCO, W6MKS4_9ASCO, W6MMI6_9ASCO -> Mixed, incl. XPG conserved site, and Cellular response to UV
W6MHT3_9ASCO, W6MKY2_9ASCO, W6MN31_9ASCO, W6MQD6_9ASCO, W6MQU7_9ASCO, W6MQV2_9ASCO, W6MTB5_9ASCO, W6MUZ4_9ASCO -> Maturation of LSU-rRNA from tricistronic rRNA transcript (SSU-rRNA, 5.8S rRNA, LSU-rRNA), and Domain of unknown function DUF4217
W6MFM9_9ASCO, W6MK39_9ASCO, W6MPJ0_9ASCO, W6MPM3_9ASCO, W6MXC7_9ASCO, W6MXS5_9ASCO -> Mixed, incl. mRNA 5-UTR binding, and Noc1p-Noc2p complex
W6MJL1_9ASCO, W6MKL0_9ASCO, W6MM03_9ASCO, W6MM73_9ASCO, W6MML1_9ASCO, W6MPA0_9ASCO, W6MS08_9ASCO, W6MU43_9ASCO, W6MU61_9ASCO, W6MU82_9ASCO -> Mixed, incl. ATP-dependent RNA helicase DEAD-box, conserved site, and NUC153 domain
W6MJL1_9ASCO, W6MKL0_9ASCO, W6MS08_9ASCO, W6MU43_9ASCO, W6MU82_9ASCO -> Mixed, incl. NUC153 domain, and Domain of unknown function DUF4217
W6MHK3_9ASCO, W6MIW2_9ASCO, W6MMG4_9ASCO, W6MRZ5_9ASCO, W6MVY4_9ASCO -> Helicase conserved C-terminal domain, and Protein arginine N-methyltransferase
W6MM26_9ASCO, W6MMH6_9ASCO, W6MML7_9ASCO, W6MN91_9ASCO, W6MNX0_9ASCO, W6MPD3_9ASCO, W6MPM4_9ASCO, W6MQA3_9ASCO, TIF6, W6MSK8_9ASCO, W6MT66_9ASCO, W6MU63_9ASCO, W6MWK3_9ASCO, W6MXG1_9ASCO -> Mixed, incl. protein-RNA complex remodeling, and Zinc finger protein 622/Rei1/Reh1
W6MM26_9ASCO, W6MNX0_9ASCO, W6MT66_9ASCO, W6MU63_9ASCO, W6MXG1_9ASCO -> protein-RNA complex remodeling, and Traversing start control point of mitotic cell cycle
W6MPD3_9ASCO, W6MPM4_9ASCO, TIF6, W6MSK8_9ASCO, W6MWK3_9ASCO -> Ribosomal large subunit binding, and Zinc finger protein 622/Rei1/Reh1
